Organism: Setaria italica
Source: MapMan bin assignment (PLAZA 5.0)

TAF module shared with SAGA/TFIId complexes (8):
Seita.2G213300, Seita.2G387700, Seita.4G196300, Seita.5G184600, Seita.5G380100, Seita.5G388700, Seita.9G000200, Seita.9G369100

TFIId complex (16):
Seita.2G201800, Seita.3G047100, Seita.3G324800, Seita.3G366500, Seita.3G397000, Seita.4G026600, Seita.4G200100, Seita.5G159000, Seita.5G244600, Seita.5G271300, Seita.5G358100, Seita.8G247700, Seita.9G150100, Seita.9G192100, Seita.9G245200, Seita.9G356400

SAGA complex (20):
Seita.1G154000, Seita.2G412100, Seita.2G419600, Seita.3G023200, Seita.3G069600, Seita.3G278300, Seita.3G278700, Seita.3G311800, Seita.3G365900, Seita.3G366500, Seita.4G200100, Seita.5G159000, Seita.5G176700, Seita.5G430000, Seita.7G041700, Seita.7G261700, Seita.9G081100, Seita.9G090600, Seita.9G251300, Seita.9G263000

MEDIATOR complex (41):
Seita.1G052100, Seita.1G056500, Seita.1G256600, Seita.1G309700, Seita.2G081700, Seita.2G162700, Seita.2G170200, Seita.2G170400, Seita.2G221600, Seita.2G263900, Seita.2G283900, Seita.2G291100, Seita.2G307000, Seita.2G410200, Seita.2G434900, Seita.3G026100, Seita.3G074100, Seita.3G241800, Seita.3G290800, Seita.3G393800, Seita.4G069700, Seita.4G077300, Seita.5G052800, Seita.5G071500, Seita.5G090000,
Seita.6G073700, Seita.6G114600, Seita.6G253900, Seita.7G015400, Seita.7G015500, Seita.7G074600, Seita.7G267300, Seita.8G252800, Seita.9G071600, Seita.9G158100, Seita.9G205200, Seita.9G305100, Seita.9G318600, Seita.9G394500, Seita.9G576200, Seita.9G579900

MapMan bin: RNA biosynthesis > RNA polymerase II-dependent transcription > transcription co-activation
Identifier: 15.3.4
Parent bin: RNA biosynthesis > RNA polymerase II-dependent transcription
Child terms with annotated genes: RNA biosynthesis > RNA polymerase II-dependent transcription > transcription co-activation > TAF module shared with SAGA/TFIId complexes (8); RNA biosynthesis > RNA polymerase II-dependent transcription > transcription co-activation > TFIId complex (16); RNA biosynthesis > RNA polymerase II-dependent transcription > transcription co-activation > SAGA complex (20); RNA biosynthesis > RNA polymerase II-dependent transcription > transcription co-activation > MEDIATOR complex (41)
